Organism: Mus musculus

Inferred computationally, by protein orthology, from the curated human pathway; names of forms and residue numbers follow that pathway's proteins.

Steps (the source gives no order):

Step 1. CASR binds CASR agonists
Inputs: CASR agonists [extracellular region] + CASR [plasma membrane]
Outputs: CASR:CASR agonists [plasma membrane]
Where:
  CASR agonists = any of etelcalcetide, evocalcet, cinacalcet
  etelcalcetide = etelcalcetide [Guide to Pharmacology:8375]
  evocalcet = evocalcet [Guide to Pharmacology:9042]
  cinacalcet = cinacalcet [Guide to Pharmacology:3308]
  CASR:CASR agonists = complex of CASR agonists, CASR
References, PMID: 23674604, 29614098, 31486206, 23121374, 20555319, 21148030, 27071541, 24235081

Step 2. T1R2/T1R3 dimer is a sweet taste receptor
Inputs: Sweet taste compounds [extracellular region] + TAS1R2:TAS1R3 [plasma membrane]
Outputs: TAS1R2:TAS1R3:Sweet taste compounds [plasma membrane]
Where:
  Sweet taste compounds = any of D-Trp, Suc, aspartame, SACC, sodium cyclamate, Glc, Fru, Mal
  D-Trp = D-tryptophan
  Suc = sucrose
  aspartame = aspartame zwitterion
  SACC = saccharin
  sodium cyclamate = Cyclamate
  Glc = D-glucopyranose
  Fru = D-fructose
  Mal = maltose
  TAS1R2:TAS1R3 = complex of TAS1R2, TAS1R3
  TAS1R2:TAS1R3:Sweet taste compounds = complex of Sweet taste compounds, TAS1R2:TAS1R3
References, PMID: 11917125, 14586025
Leads on, in another pathway, to: Liganded Gi-activating GPCRs bind inactive heterotrimeric G-protein Gi

Step 3. Metabotropic glutamate receptors bind glutamate
Inputs: GRM1-8 [plasma membrane] + L-Glu [extracellular region]
Outputs: GRM1-8:L-Glu [plasma membrane]
Where:
  GRM1-8 = any of GRM1,GRM5, GRM2,GRM3,GRM4,GRM6,GRM7,GRM8
  GRM1,GRM5 = any of GRM1, GRM5
  GRM2,GRM3,GRM4,GRM6,GRM7,GRM8 = any of GRM2, GRM3, GRM4, GRM6, GRM7, GRM8
  L-Glu = L-glutamate(1-)
  GRM1-8:L-Glu = complex of GRM1-8, L-Glu
References, PMID: 7620613, 9473604, 7623957, 9144651, 1329206, 7908515, 8887960, 9131252, 7476890, 7617140
Leads on, in another pathway, to: Liganded Gq-activating GPCRs bind inactive heterotrimeric Gq

Step 4. CASR binds Ca2+
Inputs: CASR [plasma membrane] + Ca2+ [extracellular region]
Outputs: CASR:Ca2+ [plasma membrane]
Where:
  CASR:Ca2+ = complex of CASR, Ca2+
References, PMID: 7759551, 11208605, 9144337
Leads on, in another pathway, to: Liganded Gi-activating GPCRs bind inactive heterotrimeric G-protein Gi; Liganded Gq-activating GPCRs bind inactive heterotrimeric Gq

Step 5. GABAB heterodimeric receptor binds GABA
Inputs: GABBR1:GABBR2 [plasma membrane] + GABA [extracellular region]
Outputs: GABBR1:GABBR2:GABA [plasma membrane]
Where:
  GABBR1:GABBR2 = complex of GABBR2, GABBR1
  GABA = gamma-aminobutyric acid zwitterion
  GABBR1:GABBR2:GABA = complex of GABBR1:GABBR2, GABA
References, PMID: 11121889, 9872316, 9844003
Follows, from another pathway: Release of GABA at the synapse
Leads on, in another pathway, to: Association of GABA B receptor with G protein beta-gamma subunits; Binding of Gbeta/gamma to GIRK/Kir3 channels; Liganded Gi-activating GPCRs bind inactive heterotrimeric G-protein Gi

Step 6. GPRC6A can bind L-alpha amino acids and calcium
Inputs: GPRC6A [plasma membrane] + GPRC6A ligands [extracellular region]
Outputs: GPRC6A receptor:GPRC6A ligands [plasma membrane]
Where:
  GPRC6A ligands = any of Basic L-amino acids, Ca2+
  Basic L-amino acids = any of L-Arg, L-Lys, L-Orn
  L-Arg = L-argininium(1+)
  L-Lys = L-lysinium(1+)
  L-Orn = L-ornithinium(1+)
  GPRC6A receptor:GPRC6A ligands = complex of GPRC6A, GPRC6A ligands
References, PMID: 15576628, 15194188

Step 7. T2Rs bind bitter-tasting compounds
Inputs: TAS2Rs [plasma membrane] + Bitter-tasting compounds [extracellular region]
Outputs: TAS2Rs:Bitter-tasting compounds [plasma membrane]
Where:
  TAS2Rs = any of Tas2r119, Homologues of TAS2R10, Tas2r13 (Tas2r121), Tas2r140, Tas2r16 (Tas2r118), Homologues of TAS2R19, Tas2r120(1-309), TAS2R3 (Tas2r137), Homologues of TAS2R30, Homologues of TAS2R31, Tas2r38 (Tas2r138), Tas2r39 (Tas2r139), TAS2R4 (Tas2r108), Tas2r40 (Tas2r144), Tas2r41 (Tas2r126), Tas2r131, Tas2r135, TAS2R7 (Tas2r130)
  Homologues of TAS2R10 = any of Tas2r107, Tas2r105
  Homologues of TAS2R19 = any of Tas2r120(1-299), Tas2r136(1-299)
  Homologues of TAS2R30 = any of Tas2r120(1-319), Tas2r136(1-319)
  Homologues of TAS2R31 = any of Tas2r120(1-309), Tas2r136(1-309)
  Bitter-tasting compounds = any of Absynthin, Aloin, AITC, Amarogentin, Amygdalin, Andrographolide, Arborescin, Arbutin, Arglabin, Aristolochic acid, Artemorin, Brucine, Camphor, Caffeine, Cascarillin, Chloramphenicol, Cnicin, Colchicine, coumarin, Crispolide, Cucurbitacin B, Cucurbitacin E, Erythromycin, Ethylpyrazine, Falcarindiol, Grosshemin, Helicin, cis-isohumulone, Limonin, Noscapine, Papaverine, Parthenolide, Picrotoxinin, Phenethyl isothiocyanate, Quassin, Quinine, Salicin, Sinigrin, Strychnine, Tatridin B, Thiamine, Alpha-thujone, Yohimbine
  Absynthin = absinthin
  AITC = allyl isothiocyanate
  Arbutin = hydroquinone O-beta-D-glucopyranoside
  Aristolochic acid = aristolochic acid A
  Thiamine = vitamin B1
  TAS2Rs:Bitter-tasting compounds = complex of TAS2Rs, Bitter-tasting compounds
References, PMID: 10761935, 20022913, 14586025, 21481196, 7878094, 10761934, 10766242
Leads on, in another pathway, to: Liganded Gi-activating GPCRs bind inactive heterotrimeric G-protein Gi

Step 8. T1R1/T1R3 dimer is the umami taste receptor
Inputs: TAS1R1:TAS1R3 [plasma membrane] + L-Glu [extracellular region]
Outputs: TAS1R1:TAS1R3:L-Glu [plasma membrane]
Where:
  TAS1R1:TAS1R3 = complex of TAS1R3, TAS1R1
  TAS1R1:TAS1R3:L-Glu = complex of TAS1R1:TAS1R3, L-Glu
References, PMID: 11917125, 14586025
Leads on, in another pathway, to: Liganded Gi-activating GPCRs bind inactive heterotrimeric G-protein Gi

Genes (32): Casr, Gabbr1, Gabbr2, Gprc6a, Grm1, Grm2, Grm3, Grm4, Grm5, Grm6, Grm7, Grm8, Tas1r1, Tas1r2, Tas1r3, Tas2r105, Tas2r107, Tas2r108, Tas2r118, Tas2r119, Tas2r120, Tas2r121, Tas2r126, Tas2r130, Tas2r131, Tas2r135, Tas2r136, Tas2r137, Tas2r138, Tas2r139, Tas2r140, Tas2r144

Pathway: Class C/3 (Metabotropic glutamate/pheromone receptors)
Reactome R-MMU-420499

Part of: GPCR ligand binding

References, PMID: 12782243, 17266540